Protoheme biosynthesis in Micromonospora avicenniae

Class: Porphyrin-containing compound metabolism. Proteins placed by automatic annotation (unreviewed entries).

Member: coproporphyrinogen III oxidase (coproporphyrin-forming) (EC 1.3.3.15). Genes: SAMN05444858_110120 (A0A1N7B5G1)
  coproporphyrinogen III + 3 O2 = coproporphyrin III + 3 H2O2 [RHEA:43436]
Member: coproporphyrin ferrochelatase (EC 4.99.1.9). Genes: cpfC (SAMN05444858_10256, A0A1N6S1A1)
  Fe-coproporphyrin III + 2 H(+) = coproporphyrin III + Fe(2+) [RHEA:49572]
